Organism: Sequoiadendron giganteum
Source: MapMan bin assignment (PLAZA 5.0)

Genes assigned to this bin (2):
- SEGI_08820
- SEGI_04840

MapMan bin: Cytoskeleton organisation > microtubular network > Kinesin microtubule-based motor protein activities > motor protein (Kinesin-5)
Identifier: 20.1.3.4
Parent bin: Cytoskeleton organisation > microtubular network > Kinesin microtubule-based motor protein activities
